Pentose phosphate pathway - Rickettsia amblyommatis Ac37
KEGG pathway rab00030
Organism: Rickettsia amblyommatis Ac37 (Prokaryotes > Bacteria > Alphaproteobacteria > Rickettsia)
Projected from a reference pathway through KEGG orthologs, so not all of it need apply to this organism.
Class: Metabolism > Carbohydrate metabolism

The pentose phosphate pathway is a process of glucose turnover that produces NADPH as reducing equivalents and pentoses as essential parts of nucleotides. There are two different phases in the pathway. One is irreversible oxidative phase in which glucose-6P is converted to ribulose-5P by oxidative decarboxylation, and NADPH is generated. The other is reversible non-oxidative phase in which phosphorylated sugars are interconverted to generate xylulose-5P, ribulose-5P, and ribose-5P. Phosphoribosyl pyrophosphate (PRPP) formed from ribose-5P is an activated compound used in the biosynthesis of histidine and purine/pyrimidine nucleotides. This pathway map also shows the Entner-Doudoroff pathway where 6-P-gluconate is dehydrated and then cleaved into pyruvate and glyceraldehyde-3P.

[Reactions]
D-Ribulose 5-phosphate <=> D-Ribose 5-phosphate. D-Ribose 5-phosphate <=> D-Ribulose 5-phosphate (R01056, EC 5.3.1.6). Catalysed by ribose 5-phosphate isomerase B: AL573_02610.
D-Ribose 5-phosphate <=> 5-Phospho-alpha-D-ribose 1-diphosphate. ATP + D-Ribose 5-phosphate <=> AMP + 5-Phospho-alpha-D-ribose 1-diphosphate (R01049, EC 2.7.6.1). Catalysed by ribose-phosphate pyrophosphokinase: AL573_01105.

[Compounds on the reference map, across all species]
Pyruvate; D-Glucose; D-Fructose 6-phosphate; D-Ribose 5-phosphate; D-Glyceraldehyde 3-phosphate; 5-Phospho-alpha-D-ribose 1-diphosphate; D-Ribose; 3-Phospho-D-glycerate; D-Glucono-1,5-lactone; D-Ribulose 5-phosphate; 2-Dehydro-3-deoxy-D-gluconate; beta-D-Glucose; D-Xylulose 5-phosphate; D-Gluconic acid; D-Glycerate; D-Erythrose 4-phosphate; 6-Phospho-D-gluconate; D-Fructose 1,6-bisphosphate; D-Glyceraldehyde; alpha-D-Ribose 1-phosphate; 2-Phospho-D-glycerate; alpha-D-Glucose 6-phosphate; 2-Deoxy-D-ribose 1-phosphate; 2-Deoxy-D-ribose 5-phosphate; D-Ribose 1,5-bisphosphate; beta-D-Glucose 6-phosphate; D-Ribulose 1,5-bisphosphate; 6-Phospho-2-dehydro-D-gluconate; D-Glucono-1,5-lactone 6-phosphate; Deoxyribose; Sedoheptulose; 2-Amino-2-deoxy-D-gluconate; 2-Dehydro-3-deoxy-6-phospho-D-gluconate; Sedoheptulose 7-phosphate; D-arabino-Hex-3-ulose 6-phosphate; 2-Keto-D-gluconic acid; D-Glucosaminate-6-phosphate

[Modules complete in this genome]
PRPP biosynthesis, ribose-5P => PRPP (M00005)

[Related pathways]
Glycolysis / Gluconeogenesis; Purine metabolism; Pyrimidine metabolism; Glyoxylate and dicarboxylate metabolism
